Erythritol degradation in Rhodosalinus sediminis

Class: Carbohydrate metabolism. Proteins placed by automatic annotation (unreviewed entries).

Member: L-erythrulose-1-phosphate isomerase (EC 5.3.1.33). Genes: tpiA (DRV84_11910, A0A3D9BPB3)
  L-erythrulose 1-phosphate = D-erythrulose 4-phosphate [RHEA:49588]
